Organism: Salinivibrio kushneri AL184, genome GCF_005280275.1 (Gammaproteobacteria); 7 of 7 orthologous groups of one pathway present.

- NqrA, Na+-transporting NADH:ubiquinone oxidoreductase, subunit NqrA (COG1726; EC 7.2.1.1): FCN78_RS03580 (WP_077658789.1, 446 aa)
- NqrB, Na+-transporting NADH:ubiquinone oxidoreductase, subunit NqrB (COG1805; EC 7.2.1.1): FCN78_RS03585 (WP_069361143.1, 413 aa)
- NqrC, Na+-transporting NADH:ubiquinone oxidoreductase, subunit NqrC (COG2869; EC 7.2.1.1): FCN78_RS03590 (WP_077456978.1, 267 aa)
- NqrD, Na+-transporting NADH:ubiquinone oxidoreductase, subunit NqrD (COG1347; EC 7.2.1.1): FCN78_RS03595 (WP_077456976.1, 210 aa)
- NqrE, Na+-transporting NADH:ubiquinone oxidoreductase, subunit NqrE (COG2209; EC 7.2.1.1): FCN78_RS03600 (WP_046073752.1, 198 aa)
- NqrF, Na+-transporting NADH:ubiquinone oxidoreductase, subunit NqrF (COG2871; EC 7.2.1.1): FCN78_RS03605 (WP_077456974.1, 407 aa)
- NqrM, Na+-NQR maturation protein NqrM (COG2991): FCN78_RS03615 (WP_046073749.1, 73 aa)

Pathway or system: Na+-translocating NADH dehydrogenase.
